Organism: Theobroma umbraticum. Proteins placed by automatic annotation (unreviewed entries).

Sub-pathway: AMP from IMP
Step 1 of 2: adenylosuccinate synthase (EC 6.3.4.4). Genes: LOC110414996 (A0A6J1A5K0)
  IMP + L-aspartate + GTP = N(6)-(1,2-dicarboxyethyl)-AMP + GDP + phosphate + 2 H(+) [RHEA:15753]
Step 2 of 2: adenylosuccinate lyase (EC 4.3.2.2). Genes: LOC110425181 (A0A6J1B8P9)
  N(6)-(1,2-dicarboxyethyl)-AMP = fumarate + AMP [RHEA:16853]
  (2S)-2-[5-amino-1-(5-phospho-beta-D-ribosyl)imidazole-4-carboxamido]succinate = 5-amino-1-(5-phospho-beta-D-ribosyl)imidazole-4-carboxamide + fumarate [RHEA:23920]

Pathway: AMP biosynthesis via de novo pathway (purine metabolism) in Theobroma umbraticum.
